DNA replication in Kingella potus

Class: Genetic information processing. Proteins placed by automatic annotation (unreviewed entries).

Member: ribonucleoside-diphosphate reductase (EC 1.17.4.1). Genes: nrdA (NCTC13336_00353, A0A377QXR0)
  a 2'-deoxyribonucleoside 5'-diphosphate + [thioredoxin]-disulfide + H2O = a ribonucleoside 5'-diphosphate + [thioredoxin]-dithiol [RHEA:23252]
Other members. Genes: nrdB (NCTC13336_00354, A0A377QYR8)
